Glutamate metabolism in Thermonema rossianum DSM 10300
Subsystem of EMBL GEMs Thermonema rossianum DSM 10300, a genome-scale metabolic model of Thermonema rossianum DSM 10300. It holds 6 reactions and 7 genes.
The model file names no subsystems; reactions are grouped by the subsystem or pathway that their identifiers have in BiGG, VMH, KEGG or MetaCyc, so a group may be only a fragment of its pathway.

1. Glutaminase (GLUNpp), EC 6.3.5.5
   L-Glutamine + H2O -> L-Glutamate + Ammonium  (periplasm)
   Genes: WP_038031970.1

2. Glutamine synthetase (GLNS), EC 6.3.1.2
   ATP + L-Glutamate + Ammonium -> ADP + L-Glutamine + H+ + Phosphate  (cytosol)
   Genes: WP_038032153.1

3. Glutaminase (GLUN), EC 6.3.5.5
   L-Glutamine + H2O -> L-Glutamate + Ammonium  (cytosol)
   Genes: WP_038032551.1

4. Glutamate Decarboxylase (GLUDC), EC 4.1.1.15
   L-Glutamate + H+ -> 4-Aminobutanoate + CO2  (cytosol)
   Genes: WP_038028265.1 or WP_038032530.1

5. Glutamate dehydrogenase  NAD (GLUDxi), EC 1.4.1.4
   L-Glutamate + H2O + NAD+ -> 2-Oxoglutarate + H+ + NADH + Ammonium  (cytosol)
   Genes: WP_051633192.1

6. Glutamate dehydrogenase (NADP) (GLUDy), EC 1.4.1.4
   L-Glutamate + H2O + NADP+ <-> 2-Oxoglutarate + H+ + NADPH + Ammonium  (cytosol)
   Genes: WP_038029724.1 or WP_051633192.1

Genes: WP_038032153.1, WP_038028265.1, WP_038032530.1, WP_051633192.1, WP_038029724.1, WP_038032551.1, WP_038031970.1